Organism: Dyadobacter sediminis. Proteins placed by automatic annotation (unreviewed entries).

Sub-pathway: L-leucine from 3-methyl-2-oxobutanoate
Step 2 of 4: 3-isopropylmalate dehydratase (EC 4.2.1.33). Genes: leuD (FEM55_21035, A0A5R9K7X1), leuC (FEM55_21040, A0A5R9K817)
  (2R,3S)-3-isopropylmalate = (2S)-2-isopropylmalate [RHEA:32287]
Step 3 of 4: 3-isopropylmalate dehydrogenase (EC 1.1.1.85). Genes: leuB (FEM55_21025, A0A5R9K831)
  (2R,3S)-3-isopropylmalate + NAD(+) = 4-methyl-2-oxopentanoate + CO2 + NADH [RHEA:32271]
Step 4 of 4: branched-chain-amino-acid transaminase (EC 2.6.1.42). Genes: FEM55_24300 (A0A5R9K553)
  L-valine + 2-oxoglutarate = 3-methyl-2-oxobutanoate + L-glutamate [RHEA:24813]
  L-leucine + 2-oxoglutarate = 4-methyl-2-oxopentanoate + L-glutamate [RHEA:18321]
  L-isoleucine + 2-oxoglutarate = (S)-3-methyl-2-oxopentanoate + L-glutamate [RHEA:24801]

Pathway: L-leucine biosynthesis (amino-acid biosynthesis) in Dyadobacter sediminis.
